Organism: Candidatus Micropelagius thuwalensis. Proteins placed by automatic annotation (unreviewed entries).

Sub-pathway: pyridoxal 5'-phosphate from pyridoxine 5'-phosphate
Step 1 of 1: pyridoxal 5'-phosphate synthase (EC 1.4.3.5). Genes: pdxH (RS24_00751, U2XXZ8)
  pyridoxine 5'-phosphate + O2 = pyridoxal 5'-phosphate + H2O2 [RHEA:15149]
  pyridoxamine 5'-phosphate + O2 + H2O = pyridoxal 5'-phosphate + H2O2 + NH4(+) [RHEA:15817]

Pathway: pyridoxal 5'-phosphate salvage (cofactor metabolism) in Candidatus Micropelagius thuwalensis.
